One subsystem of Haecon_GEMv03 (haecon-GEM), a genome-scale metabolic model of Haemonchus contortus: 14 reactions and 4 genes.

reaction | equation | compartment | EC | gene rule | PMID
MAR03305 | 3-oxolinoleoyl-CoA + CoA → acetyl-CoA + cis,cis-palmito-7,10-dienoyl-CoA | peroxisome | 2.3.1.16 | V3C99_015297 | 10407780, 9920399, 7923814, 9568246
MAR02808 | cis,cis-palmito-7,10-dienoyl-CoA + FAD ⇌ FADH2 + trans,cis,cis-2,7,10-hexadecatrienoyl-CoA | peroxisome | 1.3.99.13, 1.3.3.6 | V3C99_004769 | 10407780, 11356167, 8973539
MAR03307 | H2O + trans,cis,cis-2,7,10-hexadecatrienoyl-CoA → (3S)-3-hydroxy-cis,cis-palmito-7,10-dienoyl-CoA | peroxisome | 4.2.1.17 | V3C99_005832 and V3C99_013502 | 9920399, 9568246, 7923814, 10407780, 7775433
MAR03310 | 3-oxo-cis,cis-7,10-hexadecadienoyl-CoA + CoA → acetyl-CoA + cis,cis-myristo-5,8-dienoyl-CoA | peroxisome | 2.3.1.16 | V3C99_015297 | 10407780, 9568246, 7923814, 9920399, 7775433
MAR02810 | cis,cis-myristo-5,8-dienoyl-CoA + FAD ⇌ FADH2 + trans-2-cis,cis-5,8-tetradecatrienoyl-CoA | peroxisome | 1.3.99.13, 1.3.3.6 | V3C99_004769 | 10407780, 11356167, 8973539
MAR03312 | H2O + trans-2-cis,cis-5,8-tetradecatrienoyl-CoA → 3(S)-hydroxy-(5Z,8Z)-tetradecadienoyl-CoA | peroxisome | 4.2.1.17 | V3C99_005832 and V3C99_013502 | 9920399, 10407780, 7923814, 9568246
MAR03315 | 3-oxo-cis,cis-5,8-tetradecadienoyl-CoA + CoA → acetyl-CoA + cis,cis-3,6-dodecadienoyl-CoA | peroxisome | 2.3.1.16 | V3C99_015297 | 10407780, 9920399, 7923814, 9568246
cis,cis-3,6-Dodecadienoyl-CoA delta3-cis-delta2-trans-isomerase | cis,cis-3,6-dodecadienoyl-CoA → trans,cis-lauro-2,6-dienoyl-CoA | peroxisome | 5.3.3.8 | V3C99_005832 and V3C99_013502 | 10407780
MAR03317 | H2O + trans,cis-lauro-2,6-dienoyl-CoA → (3S)-3-hydroxydodec-cis-6-enoyl-CoA | peroxisome | 4.2.1.17 | V3C99_005832 and V3C99_013502 | 9920399, 10407780, 7923814, 9568246
MAR03320 | 3-oxolaur-6-cis-enoyl-CoA + CoA → 4-cis-decenoyl-CoA + acetyl-CoA | peroxisome | 2.3.1.16 | V3C99_015297 | 7923814, 9920399, 10407780, 9568246
MAR03321 | 4-cis-decenoyl-CoA → 2-trans-4-cis-decadienoyl-CoA + 2 H+ | peroxisome | 1.3.3.6 | V3C99_004769 | 8973539, 10407780, 11356167
MAR03323 | (2E)-decenoyl-CoA ⇌ trans-3-decenoyl-CoA | peroxisome | 5.3.3.8 | V3C99_005832 and V3C99_013502 | -
MAR02804 | FAD + linoleoyl-CoA ⇌ FADH2 + trans,cis,cis-2,9,12-octadecatrienoyl-CoA | peroxisome | 1.3.99.13, 1.3.3.6 | V3C99_004769 | 10407780, 11356167, 8973539
MAR03302 | H2O + trans,cis,cis-2,9,12-octadecatrienoyl-CoA → (3S)-3-hydroxylinoleoyl-CoA | peroxisome | 4.2.1.17 | V3C99_005832 and V3C99_013502 | 9920399, 10407780, 7923814, 9568246

Genes: V3C99_005832, V3C99_013502, V3C99_015297, V3C99_004769

Subsystem: Beta oxidation of di-unsaturated fatty acids (n-6) (peroxisomal)